Redox homeostasis > tocopherol biosynthesis
Asparagus officinalis, MapMan bin assignment (PLAZA 5.0)

Identifier: 10.6
Parent bin: Redox homeostasis
Child terms with annotated genes: Redox homeostasis > tocopherol biosynthesis > 4-hydroxyphenylpyruvate dioxygenase (HPPD) (2); Redox homeostasis > tocopherol biosynthesis > homogentisate phytyltransferase (VTE2/HPT) (2); Redox homeostasis > tocopherol biosynthesis > MPBQ-methyltransferase (VTE3) (1); Redox homeostasis > tocopherol biosynthesis > gamma-tocopherol methyltransferase (VTE4/TMT) (2); Redox homeostasis > tocopherol biosynthesis > phytol kinase (VTE5) (2); Redox homeostasis > tocopherol biosynthesis > phytyl-phosphate kinase (VTE6) (1)

Redox homeostasis > tocopherol biosynthesis > 4-hydroxyphenylpyruvate dioxygenase (HPPD) (2):
- evm.TU.AsparagusV1_08.2388.V1.1
- evm.TU.AsparagusV1_08.2390.V1.1

Redox homeostasis > tocopherol biosynthesis > homogentisate phytyltransferase (VTE2/HPT) (2):
- evm.TU.AsparagusV1_04.3333.V1.1
- evm.TU.AsparagusV1_05.3343.V1.1

Redox homeostasis > tocopherol biosynthesis > MPBQ-methyltransferase (VTE3) (1):
evm.TU.AsparagusV1_03.564.V1.1

Redox homeostasis > tocopherol biosynthesis > gamma-tocopherol methyltransferase (VTE4/TMT) (2):
evm.TU.AsparagusV1_04.1048.V1.1, evm.TU.AsparagusV1_10.55.V1.1

Redox homeostasis > tocopherol biosynthesis > phytol kinase (VTE5) (2):
evm.TU.AsparagusV1_02.288.V1.1 evm.TU.AsparagusV1_05.3262.V1.1

Redox homeostasis > tocopherol biosynthesis > phytyl-phosphate kinase (VTE6) (1):
evm.TU.AsparagusV1_Unassigned.54.V1.1
